Galactose metabolism in Lactococcus lactis subsp lactis Il1403
Subsystem of AGORA2 Lactococcus lactis subsp lactis Il1403, a genome-scale metabolic model of Lactococcus lactis subsp lactis Il1403, version 2.01. It holds 7 reactions and 8 genes.
Reactions are grouped by the subsystem they have in other AGORA2 strains.

1. 2-dehydro-3-deoxy-6-phosphogalactonate aldolase, EC 4.1.2.21
   2-Dehydro-3-deoxy-D-galactonate 6-phosphate <=> Glyceraldehyde 3-phosphate + Pyruvate  (cytoplasm)
   Genes: g.613.peg.17

2. b-galactosidase, EC 3.2.1.23
   H2O + Lactose => D-Galactose + D-glucose  (cytoplasm)
   Genes: g.613.peg.1298 or g.613.peg.1298

3. Galactokinase, EC 2.7.1.6
   ATP + D-Galactose => ADP + D-galactopyranose 1-phosphate + H+  (cytoplasm)
   Genes: g.613.peg.1163

4. Galactose-1-Phosphate Uridylyltransferase, EC 2.7.7.10, 2.7.7.64
   D-galactopyranose 1-phosphate + H+ + UTP <=> Diphosphate + UDP-D-galactose(2-)  (cytoplasm)
   Genes: g.613.peg.1042 or g.613.peg.2267

5. UDPglucose 4-Epimerase, EC 5.1.3.2
   UDPglucose <=> UDP-D-galactose(2-)  (cytoplasm)
   Genes: g.613.peg.1332 or g.613.peg.1675

6. UDPglucose-Hexose-1-Phosphate Uridylyltransferase, EC 2.7.7.12
   D-galactopyranose 1-phosphate + UDPglucose <=> D-Glucose 1-phosphate + UDP-D-galactose(2-)  (cytoplasm)

7. UTP-Glucose-1-Phosphate Uridylyltransferase, EC 2.7.7.9
   D-Glucose 1-phosphate + H+ + UTP <=> Diphosphate + UDPglucose  (cytoplasm)
   Genes: g.613.peg.410